A KEGG organism pathway
Organism: Cynara cardunculus var. scolymus (artichoke) (Eukaryotes > Plants > Eudicots > Daisy family)
Projected from a reference pathway through KEGG orthologs, so not all of it need apply to this organism.

Genes:
112526222: U1 spliceosomal RNA [K14276]
112508370: U1 spliceosomal RNA [K14276]
112510643: U1 spliceosomal RNA [K14276]
112528838: U1 spliceosomal RNA [K14276]
112503763: U1 spliceosomal RNA [K14276]
112527090: U1 spliceosomal RNA [K14276]
112510644: U2 spliceosomal RNA [K14277]
112510593: U2 spliceosomal RNA [K14277]
112510627: U2 spliceosomal RNA [K14277]
112503328: U2 spliceosomal RNA [K14277]
112510645: U2 spliceosomal RNA [K14277]
112503458: U2 spliceosomal RNA [K14277]
112526224: U4 spliceosomal RNA [K14278]
112505571: U4 spliceosomal RNA [K14278]
112526220: U4 spliceosomal RNA [K14278]
112526223: U4 spliceosomal RNA [K14278]
112517533: U5 spliceosomal RNA [K14279]
112499753: U5 spliceosomal RNA [K14279]
112503708: U5 spliceosomal RNA [K14279]
112503712: U6 spliceosomal RNA [K14280]
112522330: U6 spliceosomal RNA [K14280]
112503721: U6 spliceosomal RNA [K14280]
112503719: U6 spliceosomal RNA [K14280]
112513885: U6 spliceosomal RNA [K14280]
112526628: DEAD-box ATP-dependent RNA helicase 42 [K12811; EC 5.6.2.7]
112508890: DEAD-box ATP-dependent RNA helicase 56-like isoform X1 [K12812; EC 5.6.2.7]
112504020: DEAD-box ATP-dependent RNA helicase 56 isoform X1 [K12812; EC 5.6.2.7]
112519204: DEAD-box ATP-dependent RNA helicase 56-like [K12812; EC 5.6.2.7]
112508735: pre-mRNA-splicing factor ATP-dependent RNA helicase DEAH1-like isoform X1 [K12813; EC 5.6.2.6]
112522596: pre-mRNA-splicing factor ATP-dependent RNA helicase DEAH7 isoform X1 [K12815; EC 5.6.2.6]
112528354: pre-mRNA-processing factor 17 isoform X1 [K12816]
112512726: pre-mRNA-splicing factor 18 [K12817]
112516724: probable pre-mRNA-splicing factor ATP-dependent RNA helicase DEAH5 [K12818; EC 5.6.2.6]
112513752: ATP-dependent RNA helicase DEAH12, chloroplastic-like isoform X1 [K12818; EC 5.6.2.6]
112523400: probable pre-mRNA-splicing factor ATP-dependent RNA helicase DEAH4 [K12818; EC 5.6.2.6]
112522586: pre-mRNA-splicing factor ATP-dependent RNA helicase DEAH10 isoform X1 [K12818; EC 5.6.2.6]
112514386: pre-mRNA-splicing factor SLU7-like [K12819]
112514468: pre-mRNA-splicing factor SLU7-like [K12819]
112518008: probable pre-mRNA-splicing factor ATP-dependent RNA helicase DEAH2 isoform X1 [K12820; EC 5.6.2.6]
LOC112526092 (112526092): small nuclear ribonucleoprotein-associated protein B'-like [K11086]
LOC112513176 (112513176): small nuclear ribonucleoprotein-associated protein B'-like [K11086]
112508079: small nuclear ribonucleoprotein SmD1a-like [K11087]
112507211: small nuclear ribonucleoprotein SmD1a [K11087]
112517647: small nuclear ribonucleoprotein SmD1a-like [K11087]
112518198: small nuclear ribonucleoprotein Sm D2 isoform X1 [K11096]
112499896: small nuclear ribonucleoprotein SmD3b-like [K11088]
112525753: small nuclear ribonucleoprotein SmD3b-like [K11088]
LOC112516995 (112516995): small nuclear ribonucleoprotein E-like [K11097]
LOC112518054 (112518054): probable small nuclear ribonucleoprotein F [K11098]
112518743: probable small nuclear ribonucleoprotein G [K11099]
112513178: probable small nuclear ribonucleoprotein G [K11099]
112521870: U1 small nuclear ribonucleoprotein 70 kDa [K11093]
112505721: U1 small nuclear ribonucleoprotein A-like [K11091]
112518579: U1 small nuclear ribonucleoprotein A-like [K11091]
112505491: U1 small nuclear ribonucleoprotein C-like [K11095]
112518137: U1 small nuclear ribonucleoprotein C-like [K11095]
112513987: pre-mRNA-processing protein 40A-like isoform X1 [K12821]
112514351: pre-mRNA-processing protein 40A-like isoform X1 [K12821]
112511333: pre-mRNA-processing protein 40A isoform X1 [K12821]
112522998: RNA-binding protein 25 isoform X1 [K12822]
112509385: DEAD-box ATP-dependent RNA helicase 20 [K12823; EC 5.6.2.7]
112513623: DEAD-box ATP-dependent RNA helicase 20-like [K12823; EC 5.6.2.7]
112520229: DEAD-box ATP-dependent RNA helicase 40-like [K12823; EC 5.6.2.7]
112515242: DEAD-box ATP-dependent RNA helicase 46-like isoform X1 [K12823; EC 5.6.2.7]
112520489: DEAD-box ATP-dependent RNA helicase 14-like isoform X1 [K12823; EC 5.6.2.7]
112529210: ATP-dependent RNA helicase-like protein DB10 isoform X1 [K12823; EC 5.6.2.7]
112511375: DEAD-box ATP-dependent RNA helicase 20 [K12823; EC 5.6.2.7]
112527258: pre-mRNA-processing protein 40C isoform X1 [K12824]
112513484: transcription initiation factor TFIID subunit 15b [K13098]
112514847: U2 small nuclear ribonucleoprotein A' [K11092]
112518496: U2 small nuclear ribonucleoprotein B'' [K11094]
LOC112516000 (112516000): probable splicing factor 3A subunit 1 [K12825]
LOC112527210 (112527210): probable splicing factor 3A subunit 1 [K12825]
112499812: splicing factor 3A subunit 2-like [K12826]
112518935: splicing factor 3A subunit 2-like [K12826]
112508885: splicing factor SF3a60 homolog [K12827]
112520695: splicing factor 3B subunit 1 [K12828]
112519004: splicing factor 3B subunit 2-like [K12829]
112523273: splicing factor 3B subunit 2-like [K12829]
112524702: spliceosome-associated protein 130 A [K12830]
112514463: pre-mRNA-splicing factor prp12 isoform X1 [K12830]
112501859: splicing factor 3B subunit 4 [K12831]
112514127: serine/arginine-rich splicing factor SC35-like [K12831]
112511299: spliceosome-associated protein 49-like isoform X1 [K12831]
112518600: uncharacterized protein At4g14342 [K12832]
112509815: splicing factor 3B subunit 6-like protein [K12833]
112520546: splicing factor 3B subunit 6-like protein [K12833]
112518066: PHD finger-like domain-containing protein 5B [K12834]
112519809: PHD finger-like domain-containing protein 5B [K12834]
LOC112507710 (112507710): DEAD-box ATP-dependent RNA helicase 24 isoform X1 [K12835; EC 5.6.2.7]
LOC112510456 (112510456): splicing factor U2af small subunit B-like [K12836]
LOC112519458 (112519458): splicing factor U2af small subunit B-like [K12836]
LOC112521680 (112521680): splicing factor U2af small subunit B-like [K12836]
112519077: splicing factor U2af large subunit B-like isoform X1 [K12837]
112519067: splicing factor U2af large subunit B isoform X1 [K12837]
112520410: splicing factor U2af large subunit B [K12837]
112522516: splicing factor U2af large subunit B-like isoform X1 [K12837]
112505758: survival of motor neuron-related-splicing factor 30 [K12839]
112520367: DNA-damage-repair/toleration protein DRT111, chloroplastic [K12840]
112527794: LOW QUALITY PROTEIN: protein RRC1-like [K12842]
112529197: protein RRC1-like [K12842]
112518436: sm-like protein LSM2 [K12621]
112512342: sm-like protein LSM2 [K12621]
112502568: sm-like protein LSM3A [K12622]
112500712: sm-like protein LSM3A [K12622]
112507238: sm-like protein LSM3A [K12622]
112500593: sm-like protein LSM4 [K12623]
112513750: sm-like protein LSM4 [K12623]
112506876: sm-like protein LSM5 [K12624]
112509329: sm-like protein LSM36B [K12625]
112522612: sm-like protein LSM7 [K12626]
112520209: sm-like protein LSM8 [K12627]
112515059: sm-like protein LSM8 [K12627]
112513593: protein RDM16 isoform X1 [K12843]
112522424: U4/U6 small nuclear ribonucleoprotein PRP4-like protein [K12662]
112518934: peptidyl-prolyl cis-trans isomerase CYP22 [K09567; EC 5.2.1.8]
112524701: U4/U6 small nuclear ribonucleoprotein Prp31 homolog [K12844]
112506706: NHP2-like protein 1 [K12845]
112516710: NHP2-like protein 1 [K12845]
112507121: U4/U6.U5 small nuclear ribonucleoprotein 27 kDa protein [K12846]
112501824: U4/U6.U5 tri-snRNP-associated protein 2-like isoform X1 [K12847]
LOC112519248 (112519248): SART-1 family protein DOT2-like [K11984]
LOC112512514 (112512514): SART-1 family protein DOT2-like isoform X1 [K11984]
112503491: zinc finger matrin-type protein 2 [K12848]
112508217: pre-mRNA-splicing factor 38 [K12849]
112525142: pre-mRNA splicing factor SR-like 1 isoform X1 [K12850]
112517305: 110 kDa U5 small nuclear ribonucleoprotein component CLO [K12852]
112527195: DExH-box ATP-dependent RNA helicase DExH12-like isoform X1 [K12854; EC 5.6.2.6]
112507224: protein STABILIZED1 [K12855]
112511158: pre-mRNA-processing-splicing factor 8A [K12856]
112503616: U5 small nuclear ribonucleoprotein 40 kDa protein-like [K12857]
112521076: U5 small nuclear ribonucleoprotein 40 kDa protein [K12857]
112528269: DEAD-box ATP-dependent RNA helicase 21 [K12858; EC 5.6.2.7]
112510363: thioredoxin-like protein YLS8 [K12859]
112517355: thioredoxin-like protein YLS8 [K12859]
LOC112509663 (112509663): pre-mRNA-processing factor 19-like isoform X1 [K10599; EC 2.3.2.27]
LOC112519051 (112519051): pre-mRNA-processing factor 19-like [K10599; EC 2.3.2.27]
112524184: cell division cycle 5-like protein [K12860]
112503788: pre-mRNA-splicing factor SPF27 homolog [K12861]
112522660: protein pleiotropic regulatory locus 1 [K12862]
112500713: protein CWC15 homolog isoform X1 [K12863]
LOC112513703 (112513703): beta-catenin-like protein 1 [K12864]
112506852: probable mediator of RNA polymerase II transcription subunit 37e [K03283]
112502009: stromal 70 kDa heat shock-related protein, chloroplastic-like [K03283]
112506897: heat shock cognate 70 kDa protein 2-like [K03283]
112506898: heat shock cognate 70 kDa protein 2-like isoform X1 [K03283]
112517940: heat shock cognate 70 kDa protein 2 [K03283]
112517423: heat shock 70 kDa protein [K03283]
112512658: stromal 70 kDa heat shock-related protein, chloroplastic [K03283]
112512333: heat shock cognate 70 kDa protein-like isoform X1 [K03283]
112517720: probable mediator of RNA polymerase II transcription subunit 37c [K03283]
112518125: heat shock cognate 70 kDa protein-like isoform X1 [K03283]
112513998: heat shock cognate 70 kDa protein 2-like [K03283]
112524356: heat shock cognate 70 kDa protein 2-like isoform X1 [K03283]
112514024: heat shock cognate 70 kDa protein-like [K03283]
112514648: stromal 70 kDa heat shock-related protein, chloroplastic-like [K03283]
112514342: uncharacterized protein LOC112514342 isoform X1 [K12865]
112507299: SNW/SKI-interacting protein A-like [K06063]
112517328: SNW/SKI-interacting protein A-like [K06063]
112520395: pre-mRNA-splicing factor SYF1 isoform X1 [K12867]
112513247: pre-mRNA-splicing factor syf2 [K12868]
112521488: crooked neck-like protein 1 [K12869]
112502233: pre-mRNA-splicing factor ISY1 homolog [K12870]
112520618: peptidyl-prolyl cis-trans isomerase CYP18-2 [K12733; EC 5.2.1.8]
112519237: coiled-coil domain-containing protein 12 [K12871]
112508113: zinc finger CCCH domain-containing protein 49-like [K12872]
112500343: zinc finger CCCH domain-containing protein 49-like [K12872]
112529387: protein BUD31 homolog 2 [K12873]
112519640: protein BUD31 homolog 2-like [K12873]
112522503: RNA helicase aquarius isoform X1 [K12874]
112515879: apoptotic chromatin condensation inducer in the nucleus-like isoform X1 [K12875]
112515431: apoptotic chromatin condensation inducer in the nucleus-like isoform X1 [K12875]
112527268: eukaryotic initiation factor 4A-3 [K13025; EC 5.6.2.7]
112520746: RNA-binding protein Y14A-like [K12876]
112519751: RNA-binding protein Y14A-like [K12876]
112509400: protein mago nashi homolog [K12877]
112518872: protein mago nashi homolog [K12877]
112521976: THO complex subunit 1 [K12878]
112527410: THO complex subunit 2 isoform X1 [K12879]
LOC112514368 (112514368): THO complex subunit 3 [K12880]
112507536: THO complex subunit 4D-like [K12881]
112507164: THO complex subunit 4A [K12881]
112520997: THO complex subunit 4A-like [K12881]
112512623: THO complex subunit 4D-like isoform X1 [K12881]
112511806: THO complex subunit 4B-like [K12881]
LOC112506458 (112506458): nuclear cap-binding protein subunit 1 isoform X1 [K12882]
112516969: nuclear cap-binding protein subunit 2 [K12883]
112507804: heterogeneous nuclear ribonucleoprotein 1-like [K12741]
112508523: heterogeneous nuclear ribonucleoprotein 1-like [K12741]
112501156: heterogeneous nuclear ribonucleoprotein 1 [K12741]
112502376: UBP1-associated protein 2A-like [K12741]
112500503: heterogeneous nuclear ribonucleoprotein 87F-like [K12741]
112503064: UBP1-associated protein 2A-like [K12741]
112499915: UBP1-associated protein 2A-like [K12741]
112510512: glycine-rich RNA-binding protein 3, mitochondrial-like isoform X1 [K12741]
112512700: UBP1-associated protein 2C-like [K12741]
112512573: glycine-rich RNA-binding protein 2, mitochondrial-like isoform X1 [K12741]
112526533: UBP1-associated protein 2C-like [K12741]
112516422: heterogeneous nuclear ribonucleoprotein 1-like [K12741]
112517124: UBP1-associated protein 2C-like [K12741]
112516549: UBP1-associated protein 2A-like isoform X1 [K12741]
112523423: UBP1-associated protein 2C-like [K12741]
112512139: serine/arginine-rich-splicing factor SR34-like [K12890]
112505213: serine/arginine-rich-splicing factor SR34-like isoform X1 [K12890]
112506993: serine/arginine-rich-splicing factor SR34-like isoform X1 [K12890]
112509591: serine/arginine-rich splicing factor SR34A-like isoform X1 [K12890]
112503184: serine/arginine-rich splicing factor SR34A [K12890]
112500370: serine/arginine-rich splicing factor SR30 [K12890]
112509391: serine/arginine-rich splicing factor SC35-like isoform X1 [K12891]
112511291: serine/arginine-rich splicing factor SC35-like [K12891]
112517351: serine/arginine-rich splicing factor SC35-like isoform X1 [K12891]
112499654: serine/arginine-rich splicing factor RS31-like [K12893]
112525696: serine/arginine-rich splicing factor RS40 isoform X1 [K12893]
112527051: serine/arginine-rich splicing factor RS31-like isoform X1 [K12893]
LOC112519871 (112519871): serine/arginine-rich splicing factor RS2Z32-like isoform X1 [K12896]
LOC112524068 (112524068): serine/arginine-rich splicing factor RSZ21-like [K12896]
LOC112527495 (112527495): serine/arginine-rich splicing factor RSZ22A-like [K12896]
LOC112524989 (112524989): serine/arginine-rich splicing factor RS2Z33-like isoform X1 [K12896]
LOC112523606 (112523606): serine/arginine-rich splicing factor RSZ21 [K12896]
112502190: serine/arginine-rich splicing factor SR45a isoform X1 [K12897]
112518071: serine/arginine-rich splicing factor SR45a-like [K12897]
112503030: serine/arginine-rich SC35-like splicing factor SCL28 [K12900]
112501508: serine/arginine-rich SC35-like splicing factor SCL33 [K12900]
112508197: serine/arginine-rich SC35-like splicing factor SCL30 [K12900]
112505286: serine/arginine-rich SC35-like splicing factor SCL30A [K12900]
112521442: serine/arginine-rich SC35-like splicing factor SCL30A isoform X1 [K12900]
112520633: serine/arginine-rich SC35-like splicing factor SCL33 [K12900]

Name of this pathway: Spliceosome - Cynara cardunculus var. scolymus (artichoke)
KEGG pathway ccav03040
Class: Genetic Information Processing > Transcription
